Pyrimidine salvage in Promethearchaeota archaeon bin132

Genome GCA_020343655.1 (Asgardarchaeota); 2 of 11 orthologous groups present.

- SsnA, Cytosine deaminase (COG0402; EC 3.5.4.1): JSV23_09355 (UCD01077.1, 389 aa)
- Udp, Uridine phosphorylase (COG2820; EC 2.4.2.3): JSV23_06755 (UCD00585.1, 303 aa), JSV23_07020 (UCD00635.1, 293 aa)
Not found in this genome: Cdd (COG0295), Upp (COG0035), PyrR (COG2065), Udk (COG0572), DeoA (COG0213), NrdB (COG0208), NrdA (COG0209), Tdk (COG1435), URH1 (COG1957)
